Fructose and mannose metabolism - Candidatus Saccharibacteria bacterium RAAC3_TM7_1
KEGG pathway sbe00051
Organism: Candidatus Saccharibacteria bacterium RAAC3_TM7_1 (Prokaryotes > Bacteria > Bacteria incertae sedis > unclassified Saccharibacteria)
The steps and any description are KEGG's general ones. This genome's genes are matched to them by orthology.
Class: Metabolism > Carbohydrate metabolism

## GDP-D-Rha biosynthesis, GDP-Man => GDP-D-Rha (module M01018, complete in this genome)
(1) GDP-mannose => GDP-4-dehydro-6-deoxy-D-mannose. GDP-mannose <=> GDP-4-dehydro-6-deoxy-D-mannose + H2O (R00888, EC 4.2.1.47). Catalysed by GDPmannose 4,6-dehydratase: RAAC3_TM7C01G0308.
(2) GDP-4-dehydro-6-deoxy-D-mannose <=> GDP-6-deoxy-D-mannose. GDP-6-deoxy-D-mannose + NAD+ <=> GDP-4-dehydro-6-deoxy-D-mannose + NADH + H+ (R03397, EC 1.1.1.281). Catalysed by GDP-4-dehydro-6-deoxy-D-mannose reductase: RAAC3_TM7C01G0307. Alternatively: GDP-6-deoxy-D-mannose + NADP+ <=> GDP-4-dehydro-6-deoxy-D-mannose + NADPH + H+ (R03399, EC 1.1.1.281). Catalysed by GDP-4-dehydro-6-deoxy-D-mannose reductase: RAAC3_TM7C01G0307.

## GDP-Man biosynthesis, Fru-6P => GDP-Man (module M01000, partly present)
(1) D-Fructose 6-phosphate <=> D-Mannose 6-phosphate. D-Mannose 6-phosphate <=> D-Fructose 6-phosphate (R00772, EC 5.3.1.8). Catalysed by glucose/mannose-6-phosphate isomerase: RAAC3_TM7C01G0357.
(2) D-Mannose 6-phosphate <=> D-Mannose 1-phosphate. Reaction R01818. No gene is listed for this step.
(3) D-Mannose 1-phosphate => GDP-mannose. GTP + D-Mannose 1-phosphate <=> Diphosphate + GDP-mannose (R00885, EC 2.7.7.13). Catalysed by mannose-1-phosphate guanylyltransferase: RAAC3_TM7C01G0285.

## Further reactions
- D-Fructose 1,6-bisphosphate <=> D-Glyceraldehyde 3-phosphate. D-Fructose 1,6-bisphosphate <=> Glycerone phosphate + D-Glyceraldehyde 3-phosphate (R01068, EC 4.1.2.13). Catalysed by fructose-bisphosphate aldolase, class II: RAAC3_TM7C01G0862.
- D-Glyceraldehyde 3-phosphate <=> Glycerone phosphate (R01015, EC 5.3.1.1). Catalysed by triosephosphate isomerase (TIM): RAAC3_TM7C01G0068.
- D-Fructose 1-phosphate <=> Glycerone phosphate + D-Glyceraldehyde (R02568, EC 4.1.2.13). Catalysed by fructose-bisphosphate aldolase, class II: RAAC3_TM7C01G0862.
- D-Allose 6-phosphate <=> D-Allulose 6-phosphate (R09030, EC 5.3.1.6). Catalysed by ribose 5-phosphate isomerase B: RAAC3_TM7C01G0866.

## Modules complete in this genome
- GDP-D-Rha biosynthesis, GDP-Man => GDP-D-Rha (M01018)
